Apelin signaling pathway - Dromaius novaehollandiae (emu)
KEGG pathway dne04371
Organism: Dromaius novaehollandiae (emu) (Eukaryotes > Animals > Birds > Palaeognathae)
Genes are placed on KEGG's reference pathway by orthology. The organism may not use every step.
Class: Environmental Information Processing > Signal transduction

[Interactions and regulation (reference wiring, genes placed by orthology)]
GNAI1 group (GNAI1, GNAI2, GNAI3, GNB1, GNB3, GNB5, GNG2, GNG3, GNG4, GNG5, GNG7, GNG10, GNG12, GNG13, GNGT2, 112982285 [GNG11]) activates PIK3CG/PIK3R5/PIK3R6 and PRKCE.
GNAI1 group inhibits ADCY1 group (ADCY1, ADCY2, ADCY3, ADCY5, ADCY7, ADCY8, ADCY9).
PRKCE activates HRAS group (HRAS, KRAS, NRAS, RRAS2, MRAS), SLC9A1 and MYLK3 group (MYLK3, MYLK2, MYLK4, MYLK).
MYLK3 group activates MYL2/MYL3/MYL4 by phosphorylation.
HRAS group activates RAF1.
RAF1 activates MAP2K1/MAP2K2 by phosphorylation.
MAP2K1/MAP2K2 activates MAPK1 by phosphorylation.
MAPK1 activates RPS6KB2/RPS6KB1 by phosphorylation.
MAPK1 activates SLC9A1.
RPS6KB2/RPS6KB1 activates RPS6.
ADCY1 group activates 3',5'-Cyclic AMP.
3',5'-Cyclic AMP activates PRKACB.
PIK3CG/PIK3R5/PIK3R6 acts indirectly on AKT3/AKT1/AKT2 (phosphorylation).
AKT3/AKT1/AKT2 activates NOS1/NOS2/NOS3, MAPK1 and PDE3B by phosphorylation.
AKT3/AKT1/AKT2 indirectly activates MTOR.
NOS1/NOS2/NOS3 activates Nitric oxide.
MTOR activates RPS6KB2/RPS6KB1 by phosphorylation.
MAPK1 activates RPS6KB2/RPS6KB1.
MAPK1 induces expression of EGR1 and JAG1.
EGR1 induces expression of SPP1.
PDE3B inhibits 3',5'-Cyclic AMP.
JAG1 induces expression of CCND1.
APELA represses expression of TGFBR1.
TGFBR1 activates SMAD2/SMAD3.
SMAD2/SMAD3 binds SMAD4.
GNB1 group (GNB1, GNB3, GNB5, GNG2, GNG3, GNG4, GNG5, GNG7, GNG10, GNG12, GNG13, GNGT2, 112983244 [GNAQ], 112982285 [GNG11]) activates PRKAA1 group (PRKAA1, PRKAA2, PRKAB1, PRKAB2, PRKAG3, PRKAG2, PRKAG1), HRAS group and PLCB4/PLCB1/PLCB2.
PLCB4/PLCB1/PLCB2 activates D-myo-Inositol 1,4,5-trisphosphate and Diacylglycerol.
Diacylglycerol activates PRKCE.
D-myo-Inositol 1,4,5-trisphosphate activates ITPR1/ITPR2/ITPR3 and RYR2/RYR3.
RYR2/RYR3 activates Calcium cation.
Calcium cation activates CALML4/CALM1/CALM2.
CALML4/CALM1/CALM2 activates MYLK3 group and NOS1/NOS2/NOS3.
PRKAA1 group induces expression of PLIN1.
PRKAA1 group indirectly induces expression of PPARGC1A and KLF2.
PRKAA1 group indirectly represses expression of SPHK1.
PPARGC1A induces expression of NRF1 and TFAM.
KLF2 induces expression of NOS1/NOS2/NOS3.
SPHK1 activates Sphingosine 1-phosphate.
PIK3C3/PIK3R4 binds BECN1.
BECN1 activates MAP1LC3C group (MAP1LC3C, MAP1LC3B, MAP1LC3A, 112992098 [MAP1LC]).
GNA13 group (GNA13, GNB1, GNB3, GNB5, GNG2, GNG3, GNG4, GNG5, GNG7, GNG10, GNG12, GNG13, GNGT2, 112982285 [GNG11]) indirectly activates CAMK4.
CAMK4 inhibits HDAC4/HDAC5 by phosphorylation.
HDAC4/HDAC5 represses expression of MEF2A/MEF2C/MEF2D.
MEF2A/MEF2C/MEF2D induces expression of KLF2.
The complex of SMAD4 + SMAD2/SMAD3 induces expression of SPHK1, ACTA2 and CCN2/112981223 [CTGF].
The complex of SMAD4 + SMAD2/SMAD3 represses expression of CDH1.
PLAT inhibits Fibrin.

[Genes]
MYLK3 (112984366): myosin light chain kinase 3 [K00907; EC 2.7.11.18]
MYLK2 (112987277): myosin light chain kinase 2, skeletal/cardiac muscle [K00907; EC 2.7.11.18]
MYLK4 (112992025): myosin light chain kinase family member 4 [K00907; EC 2.7.11.18]
MYLK (112994221): myosin light chain kinase, smooth muscle [K00907; EC 2.7.11.18]
PIK3C3 (112985111): phosphatidylinositol 3-kinase catalytic subunit type 3 [K00914; EC 2.7.1.137]
PLAT (112990459): tissue-type plasminogen activator [K01343; EC 3.4.21.68]
CALML4 (112989525): calmodulin-like protein 4 [K02183]
CALM1 (112990340): LOW QUALITY PROTEIN: calmodulin-1 [K02183]
CALM2 (112995946): calmodulin-2 [K02183]
HRAS (112987947): GTPase HRas [K02833]
RPS6 (112981846): 40S ribosomal protein S6 [K02991]
AGTR1 (112981696): type-1 angiotensin II receptor [K04166]
PRKACB (112993129): cAMP-dependent protein kinase catalytic subunit beta isoform X1 [K04345; EC 2.7.11.11]
GNG12 (112982254): guanine nucleotide-binding protein G(I)/G(S)/G(O) subunit gamma-12 [K04347]
RAF1 (112982840): RAF proto-oncogene serine/threonine-protein kinase isoform X1 [K04366; EC 2.7.11.1]
MAP2K1 (112996257): dual specificity mitogen-activated protein kinase kinase 1 isoform X1 [K04368; EC 2.7.12.2]
MAP2K2 (112994722): dual specificity mitogen-activated protein kinase kinase 2 [K04369; EC 2.7.12.2]
MAPK1 (112985606): mitogen-activated protein kinase 1 [K04371; EC 2.7.11.24]
MEF2C (112991895): myocyte-specific enhancer factor 2C isoform X1 [K04454]
AKT3 (112984603): RAC-gamma serine/threonine-protein kinase isoform X1 [K04456; EC 2.7.11.1]
AKT1 (112990648): RAC-alpha serine/threonine-protein kinase [K04456; EC 2.7.11.1]
AKT2 (112995207): RAC-beta serine/threonine-protein kinase [K04456; EC 2.7.11.1]
SMAD2 (112994477): mothers against decapentaplegic homolog 2 [K04500]
SMAD4 (112994456): mothers against decapentaplegic homolog 4 [K04501]
CCND1 (112979968): G1/S-specific cyclin-D1 [K04503]
GNB1 (112981123): guanine nucleotide-binding protein G(I)/G(S)/G(T) subunit beta-1 [K04536]
GNB5 (112981428): guanine nucleotide-binding protein subunit beta-5 [K04539]
GNG3 (112994887): guanine nucleotide-binding protein G(I)/G(S)/G(O) subunit gamma-3 [K04540]
GNG4 (112989003): guanine nucleotide-binding protein G(I)/G(S)/G(O) subunit gamma-4 [K04541]
GNG5 (112993105): guanine nucleotide-binding protein G(I)/G(S)/G(O) subunit gamma-5 [K04542]
GNG7 (112992760): guanine nucleotide-binding protein G(I)/G(S)/G(O) subunit gamma-7 [K04543]
GNG10 (112984906): guanine nucleotide-binding protein G(I)/G(S)/G(O) subunit gamma-10 [K04545]
112982285: guanine nucleotide-binding protein G(I)/G(S)/G(O) subunit gamma-11 [K04546]
GNG13 (112980424): guanine nucleotide-binding protein G(I)/G(S)/G(O) subunit gamma-13 [K04547]
GNGT2 (112987200): guanine nucleotide-binding protein G(I)/G(S)/G(O) subunit gamma-T2 [K04549]
GNAI1 (112980292): guanine nucleotide-binding protein G(i) subunit alpha [K04630]
GNAI2 (112989437): guanine nucleotide-binding protein G(i) subunit alpha [K04630]
GNAI3 (112995453): guanine nucleotide-binding protein G(i) subunit alpha [K04630]
112983244: guanine nucleotide-binding protein G(q) subunit alpha [K04634]
GNA13 (112982543): guanine nucleotide-binding protein subunit alpha-13 [K04639]
TGFBR1 (112992143): TGF-beta receptor type-1 [K04674; EC 2.7.11.30]
RPS6KB2 (112988674): ribosomal protein S6 kinase beta-2 [K04688; EC 2.7.11.1]
RPS6KB1 (112991971): ribosomal protein S6 kinase beta-1 [K04688; EC 2.7.11.1]
SPHK1 (112985338): sphingosine kinase 1 [K04718; EC 2.7.1.91]
ITPR1 (112989449): inositol 1,4,5-trisphosphate receptor type 1 isoform X1 [K04958]
ITPR2 (112991504): inositol 1,4,5-triphosphate receptor type 2 [K04959]
ITPR3 (112990188): inositol 1,4,5-trisphosphate receptor type 3 [K04960]
RYR2 (112988436): ryanodine receptor 2 [K04962]
RYR3 (112980650): ryanodine receptor 3 [K04963]
CDH1 (112994996): cadherin-1 [K05689]
SLC9A1 (112982025): sodium/hydrogen exchanger 1 [K05742]
SLC8A3 (112980736): solute carrier family 8 (sodium/calcium exchanger) [K05849]
SLC8A1 (112989357): solute carrier family 8 (sodium/calcium exchanger) [K05849]
SLC8A2 (112994004): solute carrier family 8 (sodium/calcium exchanger) [K05849]
PLCB4 (112980039): 1-phosphatidylinositol 4,5-bisphosphate phosphodiesterase beta-4 isoform X1 [K05858; EC 3.1.4.11]
PLCB1 (112980051): 1-phosphatidylinositol 4,5-bisphosphate phosphodiesterase beta-1 isoform X1 [K05858; EC 3.1.4.11]
PLCB2 (112989515): 1-phosphatidylinositol 4,5-bisphosphate phosphodiesterase beta-2 [K05858; EC 3.1.4.11]
CAMK4 (112995231): calcium/calmodulin-dependent protein kinase type IV isoform X1 [K05869; EC 2.7.11.17]
JAG1 (112980092): protein jagged-1 [K06052]
SPP1 (112984732): osteopontin [K06250]
112981223: connective tissue growth factor-like [K06827]
CCN2 (112995344): LOW QUALITY PROTEIN: connective tissue growth factor [K06827]
PRKAA1 (112983594): 5'-AMP-activated protein kinase catalytic subunit alpha-1 isoform X1 [K07198; EC 2.7.11.31]
PRKAA2 (112986572): 5'-AMP-activated protein kinase catalytic subunit alpha-2 [K07198; EC 2.7.11.31]
PRKAB1 (112994596): 5'-AMP-activated protein kinase subunit beta-1 [K07199]
PRKAB2 (112997371): 5'-AMP-activated protein kinase subunit beta-2 isoform X1 [K07199]
PRKAG3 (112980327): 5'-AMP-activated protein kinase subunit gamma-3 [K07200]
PRKAG2 (112981347): 5'-AMP-activated protein kinase subunit gamma-2 isoform X1 [K07200]
PRKAG1 (112996079): 5'-AMP-activated protein kinase subunit gamma-1 [K07200]
PPARGC1A (112995488): peroxisome proliferator-activated receptor gamma coactivator 1-alpha isoform X1 [K07202]
MTOR (112980549): serine/threonine-protein kinase mTOR isoform X1 [K07203; EC 2.7.11.1]
GNB3 (112991063): guanine nucleotide-binding protein G(I)/G(S)/G(T) subunit beta-3 [K07825]
GNG2 (112994064): guanine nucleotide-binding protein G(I)/G(S)/G(O) subunit gamma-2 [K07826]
KRAS (112978891): GTPase KRas isoform X1 [K07827]
NRAS (112990244): GTPase NRas [K07828]
RRAS2 (112985683): Ras-related protein R-Ras2 [K07830]
MRAS (112994226): Ras-related protein M-Ras [K07831]
ADCY1 (112997517): adenylate cyclase type 1 isoform X1 [K08041; EC 4.6.1.1]
ADCY2 (112982724): adenylate cyclase type 2 [K08042; EC 4.6.1.1]
ADCY3 (112984267): LOW QUALITY PROTEIN: adenylate cyclase type 3 [K08043; EC 4.6.1.1]
ADCY5 (112994245): adenylate cyclase type 5 [K08045; EC 4.6.1.1]
ADCY7 (112984414): adenylate cyclase type 7 [K08047; EC 4.6.1.1]
ADCY8 (112991309): adenylate cyclase type 8 isoform X1 [K08048; EC 4.6.1.1]
ADCY9 (112986919): adenylate cyclase type 9 isoform X1 [K08049; EC 4.6.1.1]
PIK3R4 (112982825): phosphoinositide 3-kinase regulatory subunit 4 isoform X1 [K08333; EC 2.7.11.1]
BECN1 (112991219): beclin-1 [K08334]
PLIN1 (112995984): perilipin-1 [K08768]
EGR1 (112994133): early growth response protein 1 [K09203]
MEF2A (112996263): myocyte-specific enhancer factor 2A isoform X1 [K09260]
MEF2D (112990840): myocyte-specific enhancer factor 2D isoform X1 [K09262]
MYL2 (112991843): myosin regulatory light chain 2 [K10351]
MAP1LC3C (112984612): microtubule-associated proteins 1A/1B light chain 3C [K10435]
MAP1LC3B (112987848): microtubule-associated proteins 1A/1B light chain 3B [K10435]
112992098: microtubule-associated proteins 1A/1B light chain 3C-like [K10435]
MAP1LC3A (112992568): microtubule-associated proteins 1A/1B light chain 3A isoform X1 [K10435]
HDAC4 (112986618): histone deacetylase 4 isoform X1 [K11406; EC 3.5.1.98]
HDAC5 (112995809): histone deacetylase 5 [K11406; EC 3.5.1.98]
TFAM (112986636): transcription factor A, mitochondrial [K11830]
NRF1 (112992736): nuclear respiratory factor 1 [K11831]
ACTA2 (112979759): actin, aortic smooth muscle [K12313]
MYL3 (112980749): myosin light chain 3 [K12749]
MYL4 (112982771): myosin light chain 4 [K12750]
NOS1 (112994650): nitric oxide synthase, brain [K13240; EC 1.14.13.39]
NOS2 (112987008): nitric oxide synthase, inducible [K13241; EC 1.14.13.39]
NOS3 (112978916): nitric oxide synthase, endothelial-like [K13242; EC 1.14.13.39]
PDE3B (112985679): cGMP-inhibited 3',5'-cyclic phosphodiesterase B isoform X1 [K13296; EC 3.1.4.17]
KLF2 (112986554): Krueppel-like factor 2 [K17845]
PRKCE (112995937): protein kinase C epsilon type [K18050; EC 2.7.11.13]
PIK3CG (112981758): phosphatidylinositol 4,5-bisphosphate 3-kinase catalytic subunit gamma isoform isoform X1 [K21289; EC 2.7.1.153]
PIK3R5 (112995574): phosphoinositide 3-kinase regulatory subunit 5 [K21290]
PIK3R6 (112995577): phosphoinositide 3-kinase regulatory subunit 6 [K21290]
SMAD3 (112996267): mothers against decapentaplegic homolog 3 [K23605]
APELA (112997061): apelin receptor early endogenous ligand [K25355]
